(R)-pantothenate biosynthesis in Marilutibacter spongiae

Class: Cofactor biosynthesis. Proteins placed by automatic annotation (unreviewed entries).

Sub-pathway: (R)-pantoate from 3-methyl-2-oxobutanoate
Step 1 of 2: 3-methyl-2-oxobutanoate hydroxymethyltransferase (EC 2.1.2.11). Genes: panB (H4F98_08610, A0A7W3TLN4)
  (6R)-5,10-methylene-5,6,7,8-tetrahydrofolate + 3-methyl-2-oxobutanoate + H2O = 2-dehydropantoate + (6S)-5,6,7,8-tetrahydrofolate [RHEA:11824]

Sub-pathway: beta-alanine from L-aspartate
Step 1 of 1: aspartate 1-decarboxylase (EC 4.1.1.11). Genes: panD (H4F98_08620, A0A7W3TLQ0)
  L-aspartate + H(+) = beta-alanine + CO2 [RHEA:19497]

Sub-pathway: (R)-pantothenate from (R)-pantoate and beta-alanine
Step 1 of 1: pantoate--beta-alanine ligase (AMP-forming) (EC 6.3.2.1). Genes: panC (H4F98_08615, A0A7W3TME6)
  (R)-pantoate + beta-alanine + ATP = (R)-pantothenate + AMP + diphosphate + H(+) [RHEA:10912]
